# Protein homeostasis > ubiquitin-proteasome system > ubiquitin-fold protein deconjugation > RUB deconjugation > COP9 signalosome complex > component CSN7

Organism: Lactuca sativa
Source: MapMan bin assignment (PLAZA 5.0)

Genes assigned to this bin (1):
- Lsat_1_v5_gn_4_39820

Identifier: 19.2.3.3.1.7
Parent bin: Protein homeostasis > ubiquitin-proteasome system > ubiquitin-fold protein deconjugation > RUB deconjugation > COP9 signalosome complex
